Organism: Corchorus capsularis
Source: CcapsularisCyc enzyme list, placed on PMN pathways by enzyme name (computationally predicted pathway/genome database)

Reaction steps:
1. UDP-α-D-glucose + cis-zeatin => H+ + cis-zeatin-9-N-glucoside + UDP (EC 2.4.1)
   enzyme: cis-zeatin UDP glycosyltransferase, encoded by CCACVL1_19936
2. UDP-α-D-glucose + kinetin => H+ + kinetin-9-N-glucoside + UDP (EC 2.4.1)
   enzyme: kinetin UDP glycosyltransferase, encoded by CCACVL1_19936
3. UDP-α-D-glucose + benzyladenine => H+ + benzyladenine-9-N-glucoside + UDP (EC 2.4.1)
   enzyme: benzyladenine UDP glycosyltransferase, encoded by CCACVL1_19936
4. UDP-α-D-glucose + N6-dimethylallyladenine => H+ + isopentenyladenine-9-N-glucoside + UDP (EC 2.4.1)
   enzyme: isopentenyladenine UDP glycosyltransferase, encoded by CCACVL1_19936
5. UDP-α-D-glucose + dihydrozeatin => H+ + dihydrozeatin-9-N-glucoside + UDP (EC 2.4.1)
   enzyme: dihydrozeatin UDP glycosyltransferase, encoded by CCACVL1_19936
6. UDP-α-D-glucose + trans-zeatin => H+ + trans-zeatin-9-N-glucoside + UDP (EC 2.4.1)
   enzyme: trans-zeatin UDP glycosyltransferase, encoded by CCACVL1_19936

Genes (1): CCACVL1_19936

The pathway described above is: cytokinins 9-N-glucoside biosynthesis

Identifier: PWY-2901
Pathway class: Cytokinin Biosynthesis; Metabolic Clusters
Evidence in the reference record: experimental
References: PMID 15342621

Summary (from the reference record of this pathway):
Several types of cytokinins conjugation exist which render cytokinins inactive. When plants are subjected to high levels of cytokinin application, high levels of N-glucosides are detected. In contrast to the O-glucosides, the 7-N- and 9-N-glucosides are resistant to glucosidases, and this feature, together with their accimilation in the plant, has led to the suggestion that N-glucosylation is involved in detoxification [PMID 15342621].
